A KEGG organism pathway
Organism: Oceanimonas sp. GK1 (Prokaryotes > Bacteria > other Gammaproteobacteria > Oceanimonas)
Derived from the reference map by orthology, which does not show that the pathway is active here.

## Reactions
  L-Aspartate => L-Asparagine. ATP + L-Aspartate + Ammonia <=> AMP + Diphosphate + L-Asparagine (R00483, EC 6.3.1.1). Catalysed by aspartate--ammonia ligase: GU3_03590.
  L-Asparagine => L-Aspartate. L-Asparagine + H2O <=> L-Aspartate + Ammonia (R00485, EC 3.5.1.1). Catalysed by L-asparaginase: ansA (GU3_12280).
  3-Cyano-L-alanine => gamma-Glutamyl-beta-cyanoalanine. 3-Cyano-L-alanine + L-Glutamate <=> gamma-Glutamyl-beta-cyanoalanine + H2O (R03970, EC 2.3.2.2). Catalysed by gamma-glutamyltranspeptidase / glutathione hydrolase: GU3_02785, GU3_11100.
  3-Aminopropiononitrile => gamma-Glutamyl-beta-aminopropiononitrile. 3-Aminopropiononitrile + L-Glutamate <=> gamma-Glutamyl-beta-aminopropiononitrile + H2O (R03971, EC 2.3.2.2). Catalysed by gamma-glutamyltranspeptidase / glutathione hydrolase: GU3_02785, GU3_11100.
  Dhurrin => (S)-4-Hydroxymandelonitrile. Dhurrin + H2O <=> (S)-4-Hydroxymandelonitrile + beta-D-Glucose (R10035, EC 3.2.1.21). Catalysed by beta-glucosidase: GU3_02110.
  Glycine <=> L-Serine. 5,10-Methylenetetrahydrofolate + Glycine + H2O <=> Tetrahydrofolate + L-Serine (R00945, EC 2.1.2.1). Catalysed by glycine hydroxymethyltransferase: glyA (GU3_05745), glyA (GU3_08130).
  Prunasin => Mandelonitrile. Prunasin + H2O <=> Mandelonitrile + D-Glucose (R02558, EC 3.2.1.21). Catalysed by beta-glucosidase: GU3_02110.
  Amygdalin => Prunasin. Prunasin + D-Glucose <=> Amygdalin + H2O (R02985, EC 3.2.1.21). Catalysed by beta-glucosidase: GU3_02110.
  Lotaustralin => (2R)-2-Hydroxy-2-methylbutanenitrile. Lotaustralin + H2O <=> (2R)-2-Hydroxy-2-methylbutanenitrile + beta-D-Glucose (R10039, EC 3.2.1.21). Catalysed by beta-glucosidase: GU3_02110.
  Linamarin => Acetone cyanohydrin. Linamarin + H2O <=> Acetone cyanohydrin + beta-D-Glucose (R10040, EC 3.2.1.21). Catalysed by beta-glucosidase: GU3_02110.

The pathway described above: Cyanoamino acid metabolism - Oceanimonas sp. GK1
KEGG pathway oce00460
Class: Metabolism > Metabolism of other amino acids
